# Sulfur relay system - Bacillus spizizenii T30
KEGG pathway bit04122
Organism: Bacillus spizizenii T30 (Prokaryotes > Bacteria > Bacilli > Bacillus)
The steps and any description are KEGG's general ones. This genome's genes are matched to them by orthology.
Class: Genetic Information Processing > Folding, sorting and degradation

[Interactions and regulation (reference wiring, genes placed by orthology)]
* BIS30_17955 [moaD] binds BIS30_17935 [moeB].
* BIS30_17955 [moaD] activates BIS30_17950 [MOCS2B].
* BIS30_03130 [iscS]/BIS30_03335 [iscS]/BIS30_04175 [iscS] activates BIS30_17935 [moeB].
* BIS30_03130 [iscS]/BIS30_03335 [iscS]/BIS30_04175 [iscS] activates BIS30_04170 [thiI].
* BIS30_04170 [thiI] binds BIS30_16555 [thiF].
* BIS30_16545 [thiS] activates BIS30_16555 [thiF].

[Genes]
* BIS30_03130: cysteine desulfurase [K04487; EC 2.8.1.7]
* BIS30_03335: cysteine desulfurase [K04487; EC 2.8.1.7]
* BIS30_04175: cysteine desulfurase [K04487; EC 2.8.1.7]
* BIS30_03125: thiouridylase [K00566; EC 2.8.1.13]
* BIS30_17950: molybdenum cofactor biosynthesis protein MoaE [K03635; EC 2.8.1.12]
* BIS30_08065: molybdenum cofactor biosynthesis protein A [K03639; EC 4.1.99.22]
* BIS30_17955: molybdenum cofactor biosynthesis protein MoaD [K03636]
* BIS30_17935: thiamine biosynthesis protein MoeB [K21029; EC 2.7.7.80]
* BIS30_13610: molybdenum cofactor biosynthesis protein C [K03637; EC 4.6.1.17]
* BIS30_04110: molybdenum cofactor biosynthesis protein B [K03638; EC 2.7.7.75]
* BIS30_04170: thiamine biosynthesis protein ThiI [K03151; EC 2.8.1.4]
* BIS30_16545: thiamine biosynthesis protein ThiS [K03154]
* BIS30_16555: thiamine biosynthesis protein MoeB [K03148; EC 2.7.7.73]
